# Carbon fixation in photosynthetic organisms - Humidisolicoccus flavus
KEGG pathway hfa00710
Organism: Humidisolicoccus flavus (Prokaryotes > Bacteria > Actinomycetota > Humidisolicoccus)
Projected from a reference pathway through KEGG orthologs, so not all of it need apply to this organism.
Class: Metabolism > Energy metabolism

[Reductive pentose phosphate cycle (Calvin cycle) (module M00165, partly present)]
1. CO2 + D-Ribulose 1,5-bisphosphate => 3-Phospho-D-glycerate. Reaction R00024. No gene is listed for this step.
2. 3-Phospho-D-glycerate => 3-Phospho-D-glyceroyl phosphate. ATP + 3-Phospho-D-glycerate <=> ADP + 3-Phospho-D-glyceroyl phosphate (R01512, EC 2.7.2.3). Catalysed by phosphoglycerate kinase: U2H20_02720.
3. 3-Phospho-D-glyceroyl phosphate => D-Glyceraldehyde 3-phosphate. D-Glyceraldehyde 3-phosphate + Orthophosphate + NAD+ <=> 3-Phospho-D-glyceroyl phosphate + NADH + H+ (R01061, EC 1.2.1.12). Catalysed by glyceraldehyde 3-phosphate dehydrogenase (phosphorylating): gap (U2H20_02715), U2H20_04470.
4. D-Glyceraldehyde 3-phosphate <=> Glycerone phosphate (R01015, EC 5.3.1.1). Catalysed by triosephosphate isomerase (TIM): tpiA (U2H20_02725), U2H20_05500.
5. D-Glyceraldehyde 3-phosphate + Glycerone phosphate => D-Fructose 1,6-bisphosphate. D-Fructose 1,6-bisphosphate <=> Glycerone phosphate + D-Glyceraldehyde 3-phosphate (R01068, EC 4.1.2.13). Catalysed by fructose-bisphosphate aldolase, class II: fbaA (U2H20_05535), U2H20_10345.
6. D-Fructose 1,6-bisphosphate => D-Fructose 6-phosphate. D-Fructose 1,6-bisphosphate + H2O <=> D-Fructose 6-phosphate + Orthophosphate (R00762, EC 3.1.3.11). Catalysed by fructose-1,6-bisphosphatase II: glpX (U2H20_05475).
7. D-Fructose 6-phosphate + D-Glyceraldehyde 3-phosphate <=> D-Erythrose 4-phosphate + D-Xylulose 5-phosphate (R01067, EC 2.2.1.1). Catalysed by transketolase: tkt (U2H20_02765), U2H20_07615.
8. D-Erythrose 4-phosphate + Glycerone phosphate => Sedoheptulose 1,7-bisphosphate. Sedoheptulose 1,7-bisphosphate <=> Glycerone phosphate + D-Erythrose 4-phosphate (R01829, EC 4.1.2.13). Catalysed by fructose-bisphosphate aldolase, class II: fbaA, U2H20_10345.
9. From the product of step 7: D-Erythrose 4-phosphate + D-Fructose 6-phosphate => Sedoheptulose 7-phosphate + D-Glyceraldehyde 3-phosphate. Sedoheptulose 7-phosphate + D-Glyceraldehyde 3-phosphate <=> D-Erythrose 4-phosphate + D-Fructose 6-phosphate (R08575, EC 2.2.1.2). Catalysed by transaldolase: tal (U2H20_02760).
10. From the product of step 8: Sedoheptulose 1,7-bisphosphate => Sedoheptulose 7-phosphate. Reaction R01845. No gene is listed for this step.
11. Sedoheptulose 7-phosphate + D-Glyceraldehyde 3-phosphate <=> D-Ribose 5-phosphate + D-Xylulose 5-phosphate (R01641, EC 2.2.1.1). Catalysed by transketolase: tkt, U2H20_07615.
12. D-Ribose 5-phosphate <=> D-Ribulose 5-phosphate (R01056, EC 5.3.1.6). Catalysed by ribose 5-phosphate isomerase B: U2H20_01335, U2H20_05505.
13. From the product of step 11: D-Xylulose 5-phosphate => D-Ribulose 5-phosphate. D-Ribulose 5-phosphate <=> D-Xylulose 5-phosphate (R01529, EC 5.1.3.1). Catalysed by ribulose-phosphate 3-epimerase: rpe (U2H20_02560).
14. D-Ribulose 5-phosphate => D-Ribulose 1,5-bisphosphate. Reaction R01523. No gene is listed for this step.
